Mismatch repair - Treponema sp. OMZ 838
KEGG pathway trm03430
Organism: Treponema sp. OMZ 838 (Prokaryotes > Bacteria > Spirochaetota > Treponema)
The steps and any description are KEGG's general ones. This genome's genes are matched to them by orthology.
Class: Genetic Information Processing > Replication and repair

## Genes
- JO41_02320: DNA mismatch repair protein MutS [K03555]
- JO41_06995: DNA mismatch repair protein MutS [K07456]
- JO41_06975: DNA mismatch repair protein [K03572]
- JO41_03720: ATPase AAA [K03657; EC 5.6.2.4]
- JO41_09290: ATPase AAA [K03657; EC 5.6.2.4]
- JO41_08700: exodeoxyribonuclease VII large subunit [K03601; EC 3.1.11.6]
- JO41_06970: exodeoxyribonuclease VII [K03602; EC 3.1.11.6]
- JO41_06270: single-stranded DNA exonuclease [K07462; EC 3.1.-.-]
- JO41_06445: single-stranded DNA-binding protein [K03111]
- JO41_08375: single-stranded DNA-binding protein [K03111]
- JO41_11785: single-stranded DNA-binding protein [K03111]
- JO41_09550: DNA polymerase III subunit alpha [K02337; EC 2.7.7.7]
- JO41_05415: DNA polymerase III subunit beta [K02338; EC 2.7.7.7]
- JO41_10515: DNA polymerase III subunit gamma/tau [K02343; EC 2.7.7.7]
- JO41_11755: DNA polymerase III subunit gamma/tau [K02343; EC 2.7.7.7]
- JO41_03370: DNA polymerase III subunit delta [K02340; EC 2.7.7.7]
- JO41_12150: DNA polymerase III subunit epsilon [K02342; EC 2.7.7.7]
- JO41_01750: DNA ligase [K01972; EC 6.5.1.2]
- JO41_08580: hypothetical protein [K06223; EC 2.1.1.72]
